Organism: Planomicrobium soli. Proteins placed by automatic annotation (unreviewed entries).

Sub-pathway: L-histidine from 5-phospho-alpha-D-ribose 1-diphosphate
Step 1 of 9: ATP phosphoribosyltransferase (EC 2.4.2.17). Genes: hisG (B0H99_110114, A0A2P8GG93)
  1-(5-phospho-beta-D-ribosyl)-ATP + diphosphate = 5-phospho-alpha-D-ribose 1-diphosphate + ATP [RHEA:18473]
Step 3 of 9: phosphoribosyl-AMP cyclohydrolase (EC 3.5.4.19); phosphoribosyl-ATP diphosphatase (EC 3.6.1.31). Genes: hisI (B0H99_110108, A0A2P8GG80)
  1-(5-phospho-beta-D-ribosyl)-5'-AMP + H2O = 1-(5-phospho-beta-D-ribosyl)-5-[(5-phospho-beta-D-ribosylamino)methylideneamino]imidazole-4-carboxamide [RHEA:20049]
  1-(5-phospho-beta-D-ribosyl)-ATP + H2O = 1-(5-phospho-beta-D-ribosyl)-5'-AMP + diphosphate + H(+) [RHEA:22828]
Step 4 of 9: 1-(5-phosphoribosyl)-5-[(5-phosphoribosylamino)methylideneamino]imidazole-4-carboxamide isomerase (EC 5.3.1.16). Genes: hisA (B0H99_110110, A0A2P8GGB9)
  1-(5-phospho-beta-D-ribosyl)-5-[(5-phospho-beta-D-ribosylamino)methylideneamino]imidazole-4-carboxamide = 5-[(5-phospho-1-deoxy-D-ribulos-1-ylimino)methylamino]-1-(5-phospho-beta-D-ribosyl)imidazole-4-carboxamide [RHEA:15469]
Step 5 of 9: imidazole glycerol-phosphate synthase (EC 4.3.2.10). Genes: hisF (B0H99_110109, A0A2P8GGB5)
  5-[(5-phospho-1-deoxy-D-ribulos-1-ylimino)methylamino]-1-(5-phospho-beta-D-ribosyl)imidazole-4-carboxamide + L-glutamine = D-erythro-1-(imidazol-4-yl)glycerol 3-phosphate + 5-amino-1-(5-phospho-beta-D-ribosyl)imidazole-4-carboxamide + L-glutamate + H(+) [RHEA:24793]
Step 5 of 9: imidazole glycerol-phosphate synthase (EC 4.3.2.10); glutaminase (EC 3.5.1.2). Genes: hisH (B0H99_110111, A0A2P8GG95)
  5-[(5-phospho-1-deoxy-D-ribulos-1-ylimino)methylamino]-1-(5-phospho-beta-D-ribosyl)imidazole-4-carboxamide + L-glutamine = D-erythro-1-(imidazol-4-yl)glycerol 3-phosphate + 5-amino-1-(5-phospho-beta-D-ribosyl)imidazole-4-carboxamide + L-glutamate + H(+) [RHEA:24793]
  L-glutamine + H2O = L-glutamate + NH4(+) [RHEA:15889]
Step 6 of 9: imidazoleglycerol-phosphate dehydratase (EC 4.2.1.19). Genes: hisB (B0H99_110112, A0A2P8GGD5)
  D-erythro-1-(imidazol-4-yl)glycerol 3-phosphate = 3-(imidazol-4-yl)-2-oxopropyl phosphate + H2O [RHEA:11040]
Step 7 of 9: histidinol-phosphate transaminase (EC 2.6.1.9). Genes: hisC (B0H99_10587, A0A2P8H280)
  L-histidinol phosphate + 2-oxoglutarate = 3-(imidazol-4-yl)-2-oxopropyl phosphate + L-glutamate [RHEA:23744]
Step 8 of 9: histidinol-phosphatase (EC 3.1.3.15). Genes: B0H99_11220 (A0A2P8GAU2)
  L-histidinol phosphate + H2O = L-histidinol + phosphate [RHEA:14465]
Step 9 of 9: histidinol dehydrogenase (EC 1.1.1.23). Genes: hisD (B0H99_110113, A0A2P8GGB7)
  L-histidinol + 2 NAD(+) + H2O = L-histidine + 2 NADH + 3 H(+) [RHEA:20641]

Not placed at a step:
Other members. Genes: hisZ (B0H99_110115, A0A2P8GGA9)

Pathway: L-histidine biosynthesis (amino-acid biosynthesis) in Planomicrobium soli.
